Methionine and cysteine metabolism in Butyrivibrio fibrisolvens 16 4
Subsystem of AGORA2 Butyrivibrio fibrisolvens 16 4, a genome-scale metabolic model of Butyrivibrio fibrisolvens 16 4, version 2.01. It holds 15 reactions and 26 genes.

- S-Adenosyl-L-homocysteine + Water ⇌ Adenine + S-Ribosyl-L-homocysteine in the cytosol. S-adenosylhomocysteine nucleosidase reversible (EC 3.2.2.9), encoded by 657324.3.peg.313 or 657324.3.peg.989.
- S-Ribosyl-L-homocysteine → 4,5-dihydroxy-2,3-pentanedione + L-homocysteine in the cytosol. S-ribosylhomocysteine cleavage enzyme (EC 4.4.1.21), encoded by 657324.3.peg.314.
- O-Acetyl-L-homoserine + Reduced thioredoxin + thiosulfate(2-) ⇌ Acetate + proton + L-homocysteine + Sulfite + Oxidized thioredoxin in the cytosol. O-Acetyl-L-homoserine acetate-lyase (EC 2.5.1.49), encoded by 657324.3.peg.1008 or (657324.3.peg.2435 and 657324.3.peg.2436) or 657324.3.peg.997.
- O-Acetyl-L-serine + Reduced thioredoxin + thiosulfate(2-) ⇌ Acetate + L-cysteine + proton + Sulfite + Oxidized thioredoxin in the cytosol. cysteine synthase (Thiosulfate) (EC 2.5.1.47), encoded by 657324.3.peg.1009.
- L-Methionine Sulfoxide + Reduced thioredoxin ⇌ Water + L-methionine + Oxidized thioredoxin in the cytosol. L-methionine-S-oxide reductase, reversible (EC 1.8.4.13, 1.8.4.14), encoded by 657324.3.peg.1812 and 657324.3.peg.1813.
- ATP + Water + L-methionine → S-Adenosyl-L-methionine + hydrogenphosphate + Diphosphate in the cytosol. Methionine Adenosyltransferase (EC 2.5.1.6), encoded by 657324.3.peg.401 or 657324.3.peg.981.
- L-homocysteine + L-serine → L-cystathionine + Water in the cytosol. Cystathionine Beta-Synthase (EC 4.2.1.22), encoded by 657324.3.1009_5.peg.
- L-cystathionine + Water → L-homocysteine + Ammonium + Pyruvate in the cytosol. cystathionine b-lyase (EC 4.4.1.8), encoded by 657324.3.2197_12.peg.
- 5-Methyltetrahydrofolate + L-homocysteine → proton + L-methionine + 5,6,7,8-Tetrahydrofolate in the cytosol. Methionine Synthase (EC 2.1.1.13), encoded by 657324.3.2030.peg or 657324.3.2031.peg or 657324.3.2032.peg.
- O-Acetyl-L-homoserine + Hydrogen sulfide → Acetate + proton + L-homocysteine in the cytosol. O-acetylhomoserine (thiol)-lyase (EC 2.5.1.49), encoded by 657324.3.1008.peg or 657324.3.2435.peg or 657324.3.2436.peg or 657324.3.997.peg.
- L-homoserine + Succinyl-CoA → Coenzyme A + O-Succinyl-L-homoserine in the cytosol. homoserine O-succinyltransferase (EC 2.3.1.46), encoded by 657324.3.1417.peg.
- Hydrogen sulfide + O-Succinyl-L-homoserine → proton + L-homocysteine + Succinate in the cytosol. O-succinylhomoserine lyase (H2S), irreversible (EC 4.2.99.9), encoded by 657324.3.peg.1008 or (657324.3.peg.2435 and 657324.3.peg.2436) or 657324.3.peg.997.
- Acetyl-CoA + L-serine → O-Acetyl-L-serine + Coenzyme A in the cytosol. Serine acetyltransferase (EC 2.3.1.30), encoded by 657324.3.178_1.peg or 657324.3.811_4.peg.
- O-Acetyl-L-serine + Hydrogen sulfide → Acetate + L-cysteine + proton in the cytosol. cysteine synthase (EC 2.5.1.47), encoded by 657324.3.1009_5.peg.
- L-serine → Ammonium + Pyruvate in the cytosol. L-Serine Ammonia-Lyase Ec:4.3.1.17, encoded by 657324.3.peg.2152 and 657324.3.peg.2157.